XMP biosynthesis via de novo pathway in Gracilibacillus oryzae

Class: Purine metabolism. Proteins placed by automatic annotation (unreviewed entries).

Sub-pathway: XMP from IMP
Step 1 of 1: IMP dehydrogenase (EC 1.1.1.205). Genes: guaB (F9U64_10240, A0A7C8GTB9)
  IMP + NAD(+) + H2O = XMP + NADH + H(+) [RHEA:11708]
